Organism: Oryza sativa Japonica Group
Source: MapMan bin assignment (MapMan store resource 541)

Component (1):
LOC4338271

Component MSH3 (1):
- LOC4337442 (DNA mismatch repair protein MSH3)

Component MSH6 (1):
LOC4347016

Component MSH7 (1):
LOC4325353

MapMan bin: DNA damage response > mismatch repair (MMR) > MSH2-x mismatch repair heterodimer components
Identifier: 14.7.1
Parent bin: DNA damage response > mismatch repair (MMR)
Child terms with annotated genes: DNA damage response > mismatch repair (MMR) > MSH2-x mismatch repair heterodimer components > component MSH2 (1); DNA damage response > mismatch repair (MMR) > MSH2-x mismatch repair heterodimer components > component MSH3 (1); DNA damage response > mismatch repair (MMR) > MSH2-x mismatch repair heterodimer components > component MSH6 (1); DNA damage response > mismatch repair (MMR) > MSH2-x mismatch repair heterodimer components > component MSH7 (1)
